Organism: Rattus norvegicus (translated from human by orthology)

Regulation collected from pathway and interaction resources:
- Foxp3 regulates transcription of [this gene product] [HTRIdb; PMID 20554955]

Target: Hacd4
Identifier: A0A8I6AU59